Carbohydrate-active enzymes of one genome, by CAZy family (locus or protein name [GenBank protein]).
Glycoside Hydrolases (GH) in 50 proteins; GlycosylTransferases (GT) in 34 proteins; Polysaccharide Lyases (PL) in 2 proteins; Carbohydrate Esterases (CE) in 3 proteins; Auxiliary Activitys (AA) in 2 proteins; Carbohydrate-Binding Modules (CBM) in 19 proteins

GH1
  FR741_16850 (AscB) [QIR99449.1]
GH2
  FR741_03880 (EbgA) [QIR96950.1]
  FR741_17695 [QIR99604.1]
GH3
  FR741_13115 (NagZ) [QIR98621.1]
GH4
  FR741_02550 [QIR96727.1]
GH5
  FR741_03920 [QIR96957.1]
GH9
  FR741_03460 [QIR96871.1]
GH13
  FR741_15920 [QIR99134.1]
  FR741_12220 (TreC) [QIR98457.1]
  FR741_23765 [QIS00736.1]
  FR741_23870 [QIS00757.1]
  FR741_20745 (AmyS) [QIS00169.1]
  FR741_23640 [QIS00919.1]
  FR741_22230 [QIS00442.1]
GH18
  FR741_18555 [QIR99759.1]
GH18+CBM5
  FR741_16180 [QIR99326.1]
GH19
  FR741_18865 [QIR99817.1]
GH19+CBM5
  FR741_12650 [QIR98539.1]
GH20
  FR741_03450 [QIR96869.1]
  FR741_11900 [QIR98414.1]
GH23
  FR741_12445 (MltF) [QIR98502.1]
  FR741_02685 (MltC) [QIR96732.1]
  FR741_17235 [QIR99522.1]
  FR741_13085 (SltY) [QIR98615.1]
  FR741_13060 [QIR98610.1]
GH23+CBM50+CBM50+CBM50
  FR741_04450 [QIR97059.1]
GH32
  FR741_18010 [QIR99663.1]
GH36
  FR741_10000 [QIR98060.1]
GH63
  FR741_16420 [QIR99371.1]
GH73
  FR741_11760 (FlgJ) [QIR98387.1]
GH77
  FR741_23780 (MalQ) [QIS00739.1]
GH92
  FR741_17415 [QIR99554.1]
  FR741_17430 [QIR99557.1]
  FR741_17425 [QIR99556.1]
  FR741_17410 [QIR99553.1]
  FR741_17420 [QIR99555.1]
GH94
  FR741_03445 [QIR96868.1]
GH102
  FR741_04055 (MltA) [QIR96983.1]
GH103
  FR741_11320 [QIR98301.1]
GHnc
  FR741_11190 [QIR98278.1]
  FR741_08275 [QIR97735.1]
  FR741_03200 [QIR96821.1]
  FR741_05645 (MltG) [QIR97278.1]
  FR741_12175 [QIR98448.1]
GT1
  FR741_14155 [QIR98815.1]
GT2
  FR741_14755 [QIR98925.1]
  FR741_11245 [QIR98289.1]
  FR741_14975 [QIR98968.1]
  FR741_24045 [QIS00791.1]
  FR741_14970 [QIR98967.1]
  FR741_08590 [QIR97791.1]
  FR741_17900 [QIR99644.1]
GT4
  FR741_08585 [QIR99235.1]
  FR741_22515 [QIS00498.1]
  FR741_08550 [QIR97785.1]
  FR741_22500 [QIS00495.1]
  FR741_08555 [QIR97786.1]
  FR741_08560 [QIR97787.1]
  FR741_14745 [QIR98923.1]
GT5
  FR741_10585 (GlgA) [QIR98171.1]
GT9
  FR741_14880 (WaaF) [QIR98950.1]
  FR741_14965 [QIR98966.1]
GT19
  FR741_04405 [QIR97050.1]
GT25
  FR741_14990 [QIR98971.1]
GT28
  FR741_13545 (MurG) [QIR98703.1]
GT30
  FR741_14885 [QIR98951.1]
GT35
  FR741_23785 [QIS00740.1]
GT51
  FR741_03395 (MrcB) [QIR96858.1]
  FR741_01840 [QIR96607.1]
  FR741_23770 (MtgA) [QIS00737.1]
GT100
  FR741_14890 [QIR98952.1]
GT107+GT107
  FR741_14805 [QIR98935.1]
GT119
  FR741_13550 (FtsW) [QIR98704.1]
  FR741_16005 (RodA) [QIR99293.1]
  FR741_12170 (RodA) [QIR98447.1]
GT121
  FR741_08570 [QIR99234.1]
GTnc
  FR741_08575 [QIR97789.1]
  FR741_14810 [QIR98936.1]
PL9
  FR741_16335 [QIR99355.1]
PL22
  FR741_16345 [QIR99357.1]
CE4+CBM12+CBM12
  FR741_02530 [QIR96724.1]
CE9
  FR741_11550 (NagA) [QIR98346.1]
CE11
  FR741_13520 (LpxC) [QIR98698.1]
AA10+CBM5
  FR741_16370 [QIR99362.1]
AA10+CBM73
  FR741_23675 (GbpA) [QIS00718.1]
CBM5
  FR741_07930 [QIR97671.1]
CBM5+CBM73+GH18
  FR741_04210 [QIR97013.1]
CBM5+GH18+CBM5
  FR741_19955 [QIS00022.1]
CBM34+GH13
  FR741_05505 (MalZ) [QIR97251.1]
CBM41+CBM48+GH13
  FR741_23860 (PulA) [QIS00755.1]
CBM48+GH13
  FR741_23775 (GlgB) [QIS00738.1]
  FR741_23890 (GlgX) [QIS00761.1]
CBM50
  FR741_03065 [QIR96804.1]
  FR741_00255 [QIR96359.1]
CBM50+CBM50+CBM50
  FR741_01510 [QIR96543.1]
CBM69
  FR741_23875 [QIS00758.1]

Together, these records describe Vibrio diabolicus FA3.